A KEGG organism pathway
Organism: Microbacterium sp. No. 7 (Prokaryotes > Bacteria > Actinomycetota > Microbacterium)
Projected from a reference pathway through KEGG orthologs, so not all of it need apply to this organism.

Reaction sequence 1
Step 1: 5-Phospho-alpha-D-ribose 1-diphosphate + L-Glutamine => 5-Phosphoribosylamine. 5-Phosphoribosylamine + Diphosphate + L-Glutamate <=> L-Glutamine + 5-Phospho-alpha-D-ribose 1-diphosphate + H2O (R01072, EC 2.4.2.14). Catalysed by amidophosphoribosyltransferase: AOA12_20530.
Step 2: 5-Phosphoribosylamine => 5'-Phosphoribosylglycinamide. ATP + 5-Phosphoribosylamine + Glycine <=> ADP + Orthophosphate + 5'-Phosphoribosylglycinamide (R04144, EC 6.3.4.13). Catalysed by phosphoribosylamine---glycine ligase: AOA12_20595.
Step 3: 5'-Phosphoribosylglycinamide => 5'-Phosphoribosyl-N-formylglycinamide. 10-Formyltetrahydrofolate + 5'-Phosphoribosylglycinamide <=> Tetrahydrofolate + 5'-Phosphoribosyl-N-formylglycinamide (R04325, EC 2.1.2.2). Catalysed by phosphoribosylglycinamide formyltransferase 1: AOA12_04375.
Step 4: 5'-Phosphoribosyl-N-formylglycinamide => 2-(Formamido)-N1-(5'-phosphoribosyl)acetamidine. ATP + 5'-Phosphoribosyl-N-formylglycinamide + L-Glutamine + H2O <=> ADP + Orthophosphate + 2-(Formamido)-N1-(5'-phosphoribosyl)acetamidine + L-Glutamate (R04463, EC 6.3.5.3). Catalysed by phosphoribosylformylglycinamidine synthase subunit PurS: AOA12_20655; phosphoribosylformylglycinamidine synthase subunit PurQ / glutaminase: AOA12_20660; phosphoribosylformylglycinamidine synthase subunit PurL: AOA12_00795.
Step 5: 2-(Formamido)-N1-(5'-phosphoribosyl)acetamidine => Aminoimidazole ribotide. ATP + 2-(Formamido)-N1-(5'-phosphoribosyl)acetamidine <=> ADP + Orthophosphate + Aminoimidazole ribotide (R04208, EC 6.3.3.1). Catalysed by phosphoribosylformylglycinamidine cyclo-ligase: AOA12_20535.
Step 6: Aminoimidazole ribotide => 5-Carboxyamino-1-(5-phospho-D-ribosyl)imidazole. ATP + Aminoimidazole ribotide + HCO3- <=> ADP + Orthophosphate + 5-Carboxyamino-1-(5-phospho-D-ribosyl)imidazole (R07404, EC 6.3.4.18). Catalysed by 5-(carboxyamino)imidazole ribonucleotide synthase: AOA12_05405.
Step 7: 5-Carboxyamino-1-(5-phospho-D-ribosyl)imidazole <=> 1-(5-Phospho-D-ribosyl)-5-amino-4-imidazolecarboxylate (R07405, EC 5.4.99.18). Catalysed by 5-(carboxyamino)imidazole ribonucleotide mutase: AOA12_05410.
Step 8: 1-(5-Phospho-D-ribosyl)-5-amino-4-imidazolecarboxylate <=> 1-(5'-Phosphoribosyl)-5-amino-4-(N-succinocarboxamide)-imidazole. ATP + 1-(5-Phospho-D-ribosyl)-5-amino-4-imidazolecarboxylate + L-Aspartate <=> ADP + Orthophosphate + 1-(5'-Phosphoribosyl)-5-amino-4-(N-succinocarboxamide)-imidazole (R04591, EC 6.3.2.6). Catalysed by phosphoribosylaminoimidazole-succinocarboxamide synthase: AOA12_20640.
Step 9: 1-(5'-Phosphoribosyl)-5-amino-4-(N-succinocarboxamide)-imidazole <=> 1-(5'-Phosphoribosyl)-5-amino-4-imidazolecarboxamide. 1-(5'-Phosphoribosyl)-5-amino-4-(N-succinocarboxamide)-imidazole <=> Fumarate + 1-(5'-Phosphoribosyl)-5-amino-4-imidazolecarboxamide (R04559, EC 4.3.2.2). Catalysed by adenylosuccinate lyase: AOA12_01825.
Step 10: 1-(5'-Phosphoribosyl)-5-amino-4-imidazolecarboxamide => 1-(5'-Phosphoribosyl)-5-formamido-4-imidazolecarboxamide. 10-Formyltetrahydrofolate + 1-(5'-Phosphoribosyl)-5-amino-4-imidazolecarboxamide <=> Tetrahydrofolate + 1-(5'-Phosphoribosyl)-5-formamido-4-imidazolecarboxamide (R04560, EC 2.1.2.3). Catalysed by phosphoribosylaminoimidazolecarboxamide formyltransferase / IMP cyclohydrolase: purH (AOA12_04380).
Step 11: 1-(5'-Phosphoribosyl)-5-formamido-4-imidazolecarboxamide <=> IMP. IMP + H2O <=> 1-(5'-Phosphoribosyl)-5-formamido-4-imidazolecarboxamide (R01127, EC 3.5.4.10). Catalysed by phosphoribosylaminoimidazolecarboxamide formyltransferase / IMP cyclohydrolase: purH.

Reaction sequence 2
Step 1: IMP => Xanthosine 5'-phosphate. IMP + NAD+ + H2O <=> Xanthosine 5'-phosphate + NADH + H+ (R01130, EC 1.1.1.205). Catalysed by IMP dehydrogenase: AOA12_04095, AOA12_04105.
Step 2: Xanthosine 5'-phosphate => GMP. ATP + Xanthosine 5'-phosphate + Ammonia <=> AMP + Diphosphate + GMP (R01230, EC 6.3.5.2). Catalysed by GMP synthase (glutamine-hydrolysing): guaA (AOA12_04130), AOA12_13360, AOA12_17950. Alternatively: ATP + Xanthosine 5'-phosphate + L-Glutamine + H2O <=> AMP + Diphosphate + GMP + L-Glutamate (R01231, EC 6.3.5.2). Catalysed by GMP synthase (glutamine-hydrolysing): guaA, AOA12_13360, AOA12_17950.
Step 3: GMP <=> GDP. ATP + GMP <=> ADP + GDP (R00332, EC 2.7.4.8). Catalysed by guanylate kinase: AOA12_09790.
Step 4: GDP <=> GTP. ATP + GDP <=> ADP + GTP (R00330, EC 2.7.4.6). Catalysed by nucleoside-diphosphate kinase: AOA12_12425.

Reaction sequence 3
Step 1: IMP => N6-(1,2-Dicarboxyethyl)-AMP. GTP + IMP + L-Aspartate <=> GDP + Orthophosphate + N6-(1,2-Dicarboxyethyl)-AMP (R01135, EC 6.3.4.4). Catalysed by adenylosuccinate synthase: AOA12_00720.
Step 2: N6-(1,2-Dicarboxyethyl)-AMP => AMP. N6-(1,2-Dicarboxyethyl)-AMP <=> Fumarate + AMP (R01083, EC 4.3.2.2). Catalysed by adenylosuccinate lyase: AOA12_01825.
Step 3: AMP <=> ADP. ATP + AMP <=> 2 ADP (R00127, EC 2.7.4.3). Catalysed by adenylate kinase: AOA12_03460.
Step 4: ADP <=> ATP. ATP + NDP <=> ADP + Nucleoside triphosphate (R00331, EC 2.7.4.6). Catalysed by nucleoside-diphosphate kinase: AOA12_12425.

Reaction sequence 4
Step 1: ADP => dADP. dADP + Thioredoxin disulfide + H2O <=> Thioredoxin + ADP (R02017, EC 1.17.4.1). Catalysed by ribonucleoside-diphosphate reductase alpha chain: AOA12_07355; ribonucleoside-diphosphate reductase beta chain: AOA12_07360.
Step 2: dADP <=> dATP. ATP + dADP <=> ADP + dATP (R01137, EC 2.7.4.6). Catalysed by nucleoside-diphosphate kinase: AOA12_12425.
Step 3: New starting compound: GDP => dGDP. dGDP + Thioredoxin disulfide + H2O <=> GDP + Thioredoxin (R02019, EC 1.17.4.1). Catalysed by ribonucleoside-diphosphate reductase alpha chain: AOA12_07355; ribonucleoside-diphosphate reductase beta chain: AOA12_07360.
Step 4: dGDP <=> dGTP. ATP + dGDP <=> ADP + dGTP (R01857, EC 2.7.4.6). Catalysed by nucleoside-diphosphate kinase: AOA12_12425.
Step 5: New starting compound: CDP => dCDP. dCDP + Thioredoxin disulfide + H2O <=> Thioredoxin + CDP (R02024, EC 1.17.4.1). Catalysed by ribonucleoside-diphosphate reductase alpha chain: AOA12_07355; ribonucleoside-diphosphate reductase beta chain: AOA12_07360.
Step 6: dCDP => dCTP. ATP + dCDP <=> ADP + dCTP (R02326, EC 2.7.4.6). Catalysed by nucleoside-diphosphate kinase: AOA12_12425.
Step 7: New starting compound: UDP => dUDP. dUDP + Thioredoxin disulfide + H2O <=> Thioredoxin + UDP (R02018, EC 1.17.4.1). Catalysed by ribonucleoside-diphosphate reductase alpha chain: AOA12_07355; ribonucleoside-diphosphate reductase beta chain: AOA12_07360.
Step 8: dUDP => dUTP. ATP + dUDP <=> ADP + dUTP (R02331, EC 2.7.4.6). Catalysed by nucleoside-diphosphate kinase: AOA12_12425.

Reaction sequence 5 (genes listed for only part of it)
Step 1: Xanthine => Urate. Reaction R02103 or R02107. No gene is listed for this step.
Step 2: Urate => 5-Hydroxyisourate. Urate + Oxygen + H2O <=> 5-Hydroxyisourate + Hydrogen peroxide (R02106, EC 1.7.3.3). Catalysed by urate oxidase: AOA12_01320. Alternatively: Urate + NADH + H+ + Oxygen <=> 5-Hydroxyisourate + NAD+ + H2O (R09514, EC 1.14.13.113). Catalysed by FAD-dependent urate hydroxylase: AOA12_20870.
Step 3: 5-Hydroxyisourate => 5-Hydroxy-2-oxo-4-ureido-2,5-dihydro-1H-imidazole-5-carboxylate. 5-Hydroxyisourate + H2O <=> 5-Hydroxy-2-oxo-4-ureido-2,5-dihydro-1H-imidazole-5-carboxylate (R06601, EC 3.5.2.17). Catalysed by 5-hydroxyisourate hydrolase: AOA12_20865.
Step 4: 5-Hydroxy-2-oxo-4-ureido-2,5-dihydro-1H-imidazole-5-carboxylate => (S)-Allantoin. 5-Hydroxy-2-oxo-4-ureido-2,5-dihydro-1H-imidazole-5-carboxylate <=> (S)-Allantoin + CO2 (R06604, EC 4.1.1.97). Catalysed by 2-oxo-4-hydroxy-4-carboxy-5-ureidoimidazoline decarboxylase: AOA12_20860.
Step 5: (S)-Allantoin <=> Allantoate. (S)-Allantoin + H2O <=> Allantoate (R02425, EC 3.5.2.5). Catalysed by allantoinase: AOA12_14895, AOA12_20855.
Step 6: Allantoate <=> Urea. Reaction R02422. No gene is listed for this step.

Reaction sequence 6 (genes listed for only part of it)
Step 1: AMP => IMP. Reaction R00181. No gene is listed for this step.
Step 2: IMP => Inosine. IMP + H2O <=> Inosine + Orthophosphate (R01126, EC 3.1.3.5). Catalysed by 5'-nucleotidase: AOA12_18720.
Step 3: From the substrate of step 1: AMP => Adenosine. AMP + H2O <=> Adenosine + Orthophosphate (R00183, EC 3.1.3.5). Catalysed by 5'-nucleotidase: AOA12_18720.
Step 4: Adenosine => Inosine. Adenosine + H2O <=> Inosine + Ammonia (R01560, EC 3.5.4.4). Catalysed by adenosine deaminase: AOA12_05250.
Step 5: Inosine <=> Hypoxanthine. Inosine + Orthophosphate <=> Hypoxanthine + alpha-D-Ribose 1-phosphate (R01863, EC 2.4.2.1). Catalysed by purine-nucleoside phosphorylase: AOA12_05335.
Step 6: Hypoxanthine => Xanthine. Reaction R01768 or R01769. No gene is listed for this step.
Step 7: Xanthine => Urate. Reaction R02103 or R02107. No gene is listed for this step.

Reaction sequence 7 (genes listed for only part of it)
Step 1: GMP => Guanosine. GMP + H2O <=> Guanosine + Orthophosphate (R01227, EC 3.1.3.5). Catalysed by 5'-nucleotidase: AOA12_18720.
Step 2: Guanosine <=> Guanine. Guanosine + Orthophosphate <=> Guanine + alpha-D-Ribose 1-phosphate (R02147, EC 2.4.2.1). Catalysed by purine-nucleoside phosphorylase: AOA12_05335.
Step 3: Guanine => Xanthine. Guanine + H2O <=> Xanthine + Ammonia (R01676, EC 3.5.4.3). Catalysed by guanine deaminase: AOA12_20755.
Step 4: Xanthine => Urate. Reaction R02103 or R02107. No gene is listed for this step.

Further reactions
* D-Ribose 5-phosphate => 5-Phospho-alpha-D-ribose 1-diphosphate. ATP + D-Ribose 5-phosphate <=> AMP + 5-Phospho-alpha-D-ribose 1-diphosphate (R01049, EC 2.7.6.1). Catalysed by ribose-phosphate pyrophosphokinase: AOA12_07795.
* 1-(5'-Phosphoribosyl)-5-amino-4-imidazolecarboxamide <=> 5-Amino-4-imidazolecarboxyamide. 1-(5'-Phosphoribosyl)-5-amino-4-imidazolecarboxamide + Diphosphate <=> 5-Amino-4-imidazolecarboxyamide + 5-Phospho-alpha-D-ribose 1-diphosphate (R04378, EC 2.4.2.7). Catalysed by adenine phosphoribosyltransferase: AOA12_20895.
* Hypoxanthine => IMP. IMP + Diphosphate <=> Hypoxanthine + 5-Phospho-alpha-D-ribose 1-diphosphate (R01132, EC 2.4.2.8). Catalysed by hypoxanthine phosphoribosyltransferase: AOA12_19815.
* Adenine <=> Deoxyadenosine. Deoxyadenosine + Orthophosphate <=> Adenine + 2-Deoxy-D-ribose 1-phosphate (R02557, EC 2.4.2.1). Catalysed by purine-nucleoside phosphorylase: AOA12_05335.
* dAMP <=> dADP. ATP + dAMP <=> ADP + dADP (R01547, EC 2.7.4.3). Catalysed by adenylate kinase: AOA12_03460.
* dAMP <=> Deoxyadenosine. dAMP + H2O <=> Deoxyadenosine + Orthophosphate (R02088, EC 3.1.3.5). Catalysed by 5'-nucleotidase: AOA12_18720.
* Deoxyadenosine => Deoxyinosine. Deoxyadenosine + H2O <=> Deoxyinosine + Ammonia (R02556, EC 3.5.4.4). Catalysed by adenosine deaminase: AOA12_05250.
* Deoxyinosine <=> Hypoxanthine. Deoxyinosine + Orthophosphate <=> Hypoxanthine + 2-Deoxy-D-ribose 1-phosphate (R02748, EC 2.4.2.1). Catalysed by purine-nucleoside phosphorylase: AOA12_05335.
* AMP <=> Adenine. AMP + Diphosphate <=> Adenine + 5-Phospho-alpha-D-ribose 1-diphosphate (R00190, EC 2.4.2.7). Catalysed by adenine phosphoribosyltransferase: AOA12_20895.
* Adenosine <=> Adenine. Adenosine + Orthophosphate <=> Adenine + alpha-D-Ribose 1-phosphate (R01561, EC 2.4.2.1). Catalysed by purine-nucleoside phosphorylase: AOA12_05335.
* Xanthine => Xanthosine 5'-phosphate. Xanthosine 5'-phosphate + Diphosphate <=> Xanthine + 5-Phospho-alpha-D-ribose 1-diphosphate (R02142, EC 2.4.2.8). Catalysed by hypoxanthine phosphoribosyltransferase: AOA12_19815.
* Xanthosine 5'-phosphate => Xanthosine. Xanthosine 5'-phosphate + H2O <=> Xanthosine + Orthophosphate (R02719, EC 3.1.3.5). Catalysed by 5'-nucleotidase: AOA12_18720.
* Xanthosine <=> Xanthine. Xanthosine + Orthophosphate <=> Xanthine + alpha-D-Ribose 1-phosphate (R02297, EC 2.4.2.1). Catalysed by purine-nucleoside phosphorylase: AOA12_05335.
* (S)-Allantoin <=> (R)(-)-Allantoin (R03925, EC 5.1.99.3). Catalysed by allantoin racemase: AOA12_09510.
* Allantoate => (S)-Ureidoglycine. Allantoate + H2O <=> (S)-Ureidoglycine + Ammonia + CO2 (R02423, EC 3.5.3.9). Catalysed by allantoate deiminase: AOA12_20835.
* Urea => HCO3- + Ammonia. Urea + 2 H2O <=> HCO3- + 2 Ammonia (R13420, EC 3.5.1.5). Catalysed by urease subunit alpha: ureC (AOA12_17380); urease subunit beta: AOA12_17375; urease subunit gamma: AOA12_17370.
* ADP => P1,P4-Bis(5'-adenosyl)tetraphosphate. ADP + ATP <=> Orthophosphate + P1,P4-Bis(5'-adenosyl)tetraphosphate (R00126, EC 2.7.7.53). Catalysed by ATP adenylyltransferase: AOA12_10715.
* 3',5'-Cyclic AMP => AMP. 3',5'-Cyclic AMP + H2O <=> AMP (R00191, EC 3.1.4.53). Catalysed by 3',5'-cyclic-AMP phosphodiesterase: AOA12_14785, AOA12_20455.
* GMP => IMP. IMP + Ammonia + NADP+ <=> GMP + NADPH + H+ (R01134, EC 1.7.1.7). Catalysed by GMP reductase: AOA12_15625.
* Guanine => GMP. GMP + Diphosphate <=> Guanine + 5-Phospho-alpha-D-ribose 1-diphosphate (R01229, EC 2.4.2.8). Catalysed by hypoxanthine phosphoribosyltransferase: AOA12_19815.
* dGTP => dGMP. dGTP + H2O <=> dGMP + Diphosphate (R01855, EC 3.6.1.-). Catalysed by XTP/dITP diphosphohydrolase: AOA12_08795.
* dGMP <=> Deoxyguanosine. dGMP + H2O <=> Deoxyguanosine + Orthophosphate (R01968, EC 3.1.3.5). Catalysed by 5'-nucleotidase: AOA12_18720.
* dGMP <=> dGDP. ATP + dGMP <=> ADP + dGDP (R02090, EC 2.7.4.8). Catalysed by guanylate kinase: AOA12_09790.
* N6-Succino-2-amino-2'-deoxyadenylate => dZMP. N6-Succino-2-amino-2'-deoxyadenylate <=> dZMP + Fumarate (R12851, EC 4.3.2.2). Catalysed by adenylosuccinate lyase: AOA12_01825.
* dZMP => dZDP. dZMP + ATP <=> dZDP + ADP (R12852, EC 2.7.4.8). Catalysed by guanylate kinase: AOA12_09790.
* dZDP => dZTP. dZDP + ATP <=> dZTP + ADP (R12853, EC 2.7.4.6). Catalysed by nucleoside-diphosphate kinase: AOA12_12425.
* Deoxyguanosine <=> Guanine. Deoxyguanosine + Orthophosphate <=> Guanine + 2-Deoxy-D-ribose 1-phosphate (R01969, EC 2.4.2.1). Catalysed by purine-nucleoside phosphorylase: AOA12_05335.
* dGTP => Deoxyguanosine. dGTP + H2O <=> Deoxyguanosine + Triphosphate (R01856, EC 3.1.5.1). Catalysed by dGTPase: AOA12_11455.
* GTP => Guanosine 3'-diphosphate 5'-triphosphate. ATP + GTP <=> AMP + Guanosine 3'-diphosphate 5'-triphosphate (R00429, EC 2.7.6.5). Catalysed by GTP diphosphokinase / guanosine-3',5'-bis(diphosphate) 3'-diphosphatase: AOA12_09615.
* Guanosine 3'-diphosphate 5'-triphosphate <=> Guanosine 3',5'-bis(diphosphate). Guanosine 3'-diphosphate 5'-triphosphate + H2O <=> Guanosine 3',5'-bis(diphosphate) + Orthophosphate (R03409, EC 3.6.1.11, 3.6.1.40). Catalysed by exopolyphosphatase / guanosine-5'-triphosphate,3'-diphosphate pyrophosphatase: AOA12_03975.
* Guanosine 3',5'-bis(diphosphate) <=> GDP. Guanosine 3',5'-bis(diphosphate) + H2O <=> GDP + Diphosphate (R00336, EC 3.1.7.2). Catalysed by GTP diphosphokinase / guanosine-3',5'-bis(diphosphate) 3'-diphosphatase: AOA12_09615.
* IDP <=> ITP. ATP + IDP <=> ADP + ITP (R00722, EC 2.7.4.6). Catalysed by nucleoside-diphosphate kinase: AOA12_12425.
* ITP => IMP. ITP + H2O <=> IMP + Diphosphate (R00720, EC 3.6.1.66). Catalysed by XTP/dITP diphosphohydrolase: AOA12_08795.
* alpha-D-Ribose 1-phosphate <=> D-Ribose 5-phosphate (R01057, EC 5.4.2.2). Catalysed by phosphoglucomutase: AOA12_02975.
* XTP => Xanthosine 5'-phosphate. XTP + H2O <=> Xanthosine 5'-phosphate + Diphosphate (R02720, EC 3.6.1.66). Catalysed by XTP/dITP diphosphohydrolase: AOA12_08795.
* dIDP <=> dITP. ATP + dIDP <=> ADP + dITP (R03530, EC 2.7.4.6). Catalysed by nucleoside-diphosphate kinase: AOA12_12425.
* dITP => 2'-Deoxyinosine 5'-phosphate. dITP + H2O <=> 2'-Deoxyinosine 5'-phosphate + Diphosphate (R03531, EC 3.6.1.66). Catalysed by XTP/dITP diphosphohydrolase: AOA12_08795.
* Sulfate => Adenylyl sulfate. ATP + Sulfate <=> Diphosphate + Adenylyl sulfate (R00529, EC 2.7.7.4). Catalysed by sulfate adenylyltransferase subunit 1: AOA12_02145; sulfate adenylyltransferase subunit 2: AOA12_02150.
* Adenylyl sulfate => P1,P4-Bis(5'-adenosyl)tetraphosphate. Adenylyl sulfate + ATP <=> Sulfate + P1,P4-Bis(5'-adenosyl)tetraphosphate (R01618, EC 2.7.7.53). Catalysed by ATP adenylyltransferase: AOA12_10715.

The pathway described above: Purine metabolism - Microbacterium sp. No. 7
KEGG pathway mio00230
Class: Metabolism > Nucleotide metabolism

Modules complete in this genome
* De novo purine biosynthesis, PRPP + glutamine => IMP (M00048)
* Adenine ribonucleotide biosynthesis, IMP => ADP,ATP (M00049)
* Guanine ribonucleotide biosynthesis, IMP => GDP,GTP (M00050)
* Deoxyribonucleotide biosynthesis, ADP/GDP/CDP/UDP => dATP/dGTP/dCTP/dUTP (M00053)
* PRPP biosynthesis, ribose-5P => PRPP (M00005)
